Hexose metabolism in Rousettus aegyptiacus

Class: Carbohydrate metabolism. Proteins placed by automatic annotation (unreviewed entries).

Member: aldose 1-epimerase (EC 5.1.3.3). Genes: HJG63_005434 (A0A7J8FHC7)
  alpha-D-glucose = beta-D-glucose [RHEA:10264]
  alpha-D-galactose = beta-D-galactose [RHEA:28675]
Member: hexokinase (EC 2.7.1.1); glucokinase (EC 2.7.1.2). Genes: HJG63_005515 (A0A7J8D5R6), HJG63_006293 (A0A7J8FGW1), HJG63_006292 (A0A7J8FGX1), HJG63_006291 (A0A7J8G8W3), HJG63_006294 (A0A7J8G945)
  D-glucose + ATP = D-glucose 6-phosphate + ADP + H(+) [RHEA:17825]
  a D-hexose + ATP = a D-hexose 6-phosphate + ADP + H(+) [RHEA:22740]
  D-fructose + ATP = D-fructose 6-phosphate + ADP + H(+) [RHEA:16125]
Member: hexokinase (EC 2.7.1.1); glucokinase (EC 2.7.1.2). Genes: HJG63_005515 (A0A7J8D597)
  D-glucose + ATP = D-glucose 6-phosphate + ADP + H(+) [RHEA:17825]
  a D-hexose + ATP = a D-hexose 6-phosphate + ADP + H(+) [RHEA:22740]
  D-fructose + ATP = D-fructose 6-phosphate + ADP + H(+) [RHEA:16125]
  D-mannose + ATP = D-mannose 6-phosphate + ADP + H(+) [RHEA:11028]
